MapMan bin: Lipid metabolism > phytosterol biosynthesis > phytosterol C4-demethylation complex > sterone ketoreductase component SKR
Species: Aquilegia oxysepala
Database: MapMan bin assignment (PLAZA 5.0)
Identifier: 5.5.2.4
Parent bin: Lipid metabolism > phytosterol biosynthesis > phytosterol C4-demethylation complex

Genes assigned to this bin (2):
- Aqoxy2G00560
- Aqoxy1G00497
